# Basal transcription factors - Mandrillus leucophaeus (drill)
KEGG pathway mleu03022
Organism: Mandrillus leucophaeus (drill) (Eukaryotes > Animals > Mammals > Primates)
Genes are placed on KEGG's reference pathway by orthology. The organism may not use every step.
Class: Genetic Information Processing > Transcription

Genes:
- CDK7 (105543382): cyclin-dependent kinase 7 [K02202; EC 2.7.11.22, 2.7.11.23]
- TBP (105542028): TATA-box-binding protein isoform X1 [K03120]
- TBPL1 (105547767): TATA box-binding protein-like protein 1 [K03120]
- TBPL2 (105553577): TATA box-binding protein-like protein 2 [K03120]
- GTF2I (105550333): general transcription factor II-I isoform X1 [K03121]
- GTF2A1 (105531720): transcription initiation factor TFIIA large subunit [K03122]
- GTF2A1L (105540854): transcription initiation factor TFIIA large subunit [K03122]
- GTF2A2 (105541920): transcription initiation factor TFIIA small subunit [K03123]
- GTF2B (105541170): transcription initiation factor TFIIB [K03124]
- TAF1L (105539635): transcription initiation factor TFIID subunit 1-like [K03125; EC 2.3.1.48, 2.7.11.1]
- TAF1 (105548176): transcription initiation factor TFIID subunit 1 [K03125; EC 2.3.1.48, 2.7.11.1]
- TAF12 (105540950): transcription initiation factor TFIID subunit 12 isoform X1 [K03126]
- TAF13 (105552748): transcription initiation factor TFIID subunit 13 [K03127]
- TAF2 (105534313): LOW QUALITY PROTEIN: transcription initiation factor TFIID subunit 2 [K03128]
- TAF4B (105545220): transcription initiation factor TFIID subunit 4B isoform X1 [K03129]
- TAF4 (105548353): transcription initiation factor TFIID subunit 4 [K03129]
- TAF5 (105537844): transcription initiation factor TFIID subunit 5 [K03130]
- 105553716: TAF5-like RNA polymerase II p300/CBP-associated factor-associated factor 65 kDa subunit 5L [K03130]
- TAF6 (105543694): transcription initiation factor TFIID subunit 6 isoform X1 [K03131]
- TAF6L (105549058): TAF6-like RNA polymerase II p300/CBP-associated factor-associated factor 65 kDa subunit 6L [K03131]
- TAF7L (105528167): transcription initiation factor TFIID subunit 7-like [K03132]
- TAF7 (105528378): transcription initiation factor TFIID subunit 7 [K03132]
- TAF9B (105530779): transcription initiation factor TFIID subunit 9B [K03133]
- TAF10 (105533900): transcription initiation factor TFIID subunit 10 isoform X1 [K03134]
- TAF11 (105544200): transcription initiation factor TFIID subunit 11 [K03135]
- GTF2E1 (105533212): transcription initiation factor TFIIE subunit alpha [K03136]
- GTF2E2 (105538004): transcription initiation factor TFIIE subunit beta [K03137]
- GTF2F1 (105530069): transcription initiation factor TFIIF subunit alpha [K03138]
- GTF2F2 (105535496): transcription initiation factor TFIIF subunit beta [K03139; EC 5.6.2.-]
- GTF2H1 (105548746): transcription initiation factor TFIIH subunit 1 [K03141]
- 105543372: transcription initiation factor TFIIH subunit 2 [K03142]
- GTF2H3 (105545826): transcription initiation factor TFIIH subunit 3 [K03143]
- GTF2H4 (105553132): transcription initiation factor TFIIH subunit 4 [K03144]
- CCNH (105538200): cyclin H [K06634]
- MNAT1 (105530673): CDK-activating kinase assembly factor MAT1 [K10842]
- ERCC3 (105539996): DNA excision repair protein ERCC-3 [K10843; EC 5.6.2.4]
- ERCC2 (105535855): DNA excision repair protein ERCC-2 [K10844; EC 5.6.2.3]
- 105541185: LOW QUALITY PROTEIN: transcription initiation factor TFIID subunit 9-like [K14535]
- TAF8 (105544299): transcription initiation factor TFIID subunit 8 [K14649]
- TAF3 (105535752): transcription initiation factor TFIID subunit 3 [K14650]
- TAF15 (105553356): transcription initiation factor TFIID subunit 15 [K14651]
